Fatty acid synthesis in Arthrobacter agilis 4041
Subsystem of EMBL GEMs Arthrobacter agilis 4041, a genome-scale metabolic model of Arthrobacter agilis 4041. It holds 3 reactions and 2 genes.
The model file names no subsystems; reactions are grouped by the subsystem or pathway that their identifiers have in BiGG, VMH, KEGG or MetaCyc, so a group may be only a fragment of its pathway.

- Acetyl-CoA + 23 H+ + 8 Malonyl-CoA + 16 Nicotinamide adenine dinucleotide phosphate - reduced => 8 CO2 + 9 Coenzyme A + 7 H2O + 16 Nicotinamide adenine dinucleotide phosphate + Octadecanoate (n-C18:0) in the cytosol. B-ketoacyl synthetase (octadecanoate) (EC 2.3.1.41), encoded by WP_087075969.1 and WP_087076021.1.
- Acetyl-CoA + 22 H+ + 8 Malonyl-CoA + 15 Nicotinamide adenine dinucleotide phosphate - reduced => 8 CO2 + 9 Coenzyme A + 7 H2O + 15 Nicotinamide adenine dinucleotide phosphate + Octadecenoate (n-C18:1) in the cytosol. B-ketoacyl synthetase (n-C18:1), encoded by WP_087075969.1 and WP_087076021.1.
- Acetyl-CoA + 19 H+ + 7 Malonyl-CoA + 13 Nicotinamide adenine dinucleotide phosphate - reduced => 7 CO2 + 8 Coenzyme A + 6 H2O + Hexadecenoate (n-C16:1) + 13 Nicotinamide adenine dinucleotide phosphate in the cytosol. B-ketoacyl synthetase (n-C16:1), encoded by WP_087075969.1 and WP_087076021.1.